Organism: Micrococcus cohnii. Proteins placed by automatic annotation (unreviewed entries).

Member: glucose-1-phosphate adenylyltransferase (EC 2.7.7.27). Genes: glgC (HDA30_000749, A0A7W7M2X6)
  alpha-D-glucose 1-phosphate + ATP + H(+) = ADP-alpha-D-glucose + diphosphate [RHEA:12120]
Other members. Genes: glgB (HDA30_002049, A0A7W7GQX1)

Pathway: glycogen biosynthesis (glycan biosynthesis) in Micrococcus cohnii.
